A KEGG organism pathway
Organism: Pontibacillus sp. HMF3514 (Prokaryotes > Bacteria > Bacilli > Pontibacillus)
The steps and any description are KEGG's general ones. This genome's genes are matched to them by orthology.

[Reaction sequence 1 (genes listed for only part of it)]
1) Sulfur-carrier protein => Adenylyl-[sulfur-carrier protein]. Reaction R07459. No gene is listed for this step.
2) Adenylyl-[sulfur-carrier protein] => Thiocarboxy-[sulfur-carrier protein]. [Enzyme]-S-sulfanylcysteine + Adenylyl-[sulfur-carrier protein] + Reduced acceptor <=> AMP + Thiocarboxy-[sulfur-carrier protein] + [Enzyme]-cysteine + Acceptor (R07461, EC 2.8.1.4). Catalysed by tRNA uracil 4-sulfurtransferase: thiI (GS400_15110).
3) New starting compound: L-Tyrosine => Iminoglycine. L-Tyrosine + S-Adenosyl-L-methionine + Reduced acceptor <=> Iminoglycine + 4-Cresol + 5'-Deoxyadenosine + L-Methionine + Acceptor (R10246, EC 4.1.99.19). Catalysed by 2-iminoacetate synthase: thiH (GS400_16475).
4) 1-Deoxy-D-xylulose 5-phosphate + Iminoglycine + Thiocarboxy-[sulfur-carrier protein] => 2-[(2R,5Z)-2-Carboxy-4-methylthiazol-5(2H)-ylidene]ethyl phosphate. 1-Deoxy-D-xylulose 5-phosphate + Iminoglycine + Thiocarboxy-[sulfur-carrier protein] <=> 2-[(2R,5Z)-2-Carboxy-4-methylthiazol-5(2H)-ylidene]ethyl phosphate + Sulfur-carrier protein + 2 H2O (R10247, EC 2.8.1.10). Catalysed by thiazole synthase: GS400_16480.
5) 2-[(2R,5Z)-2-Carboxy-4-methylthiazol-5(2H)-ylidene]ethyl phosphate <=> 2-(2-Carboxy-4-methylthiazol-5-yl)ethyl phosphate (R09977, EC 5.3.99.10). Catalysed by thiazole tautomerase (transcriptional regulator TenI): tenI (GS400_16470).
6) New starting compound: Aminoimidazole ribotide => 4-Amino-2-methyl-5-(phosphooxymethyl)pyrimidine. Reaction R03472. No gene is listed for this step.
7) 4-Amino-2-methyl-5-(phosphooxymethyl)pyrimidine => 4-Amino-5-hydroxymethyl-2-methylpyrimidine diphosphate. ATP + 4-Amino-2-methyl-5-(phosphooxymethyl)pyrimidine <=> ADP + 4-Amino-5-hydroxymethyl-2-methylpyrimidine diphosphate (R04509, EC 2.7.4.7). Catalysed by hydroxymethylpyrimidine/phosphomethylpyrimidine kinase: thiD (GS400_16455).
8) 4-Amino-5-hydroxymethyl-2-methylpyrimidine diphosphate + 2-(2-Carboxy-4-methylthiazol-5-yl)ethyl phosphate => Thiamin monophosphate. 4-Amino-5-hydroxymethyl-2-methylpyrimidine diphosphate + 2-(2-Carboxy-4-methylthiazol-5-yl)ethyl phosphate <=> Thiamin monophosphate + Diphosphate + CO2 (R10712, EC 2.5.1.3). Catalysed by thiamine-phosphate pyrophosphorylase: GS400_16450.
9) Thiamin monophosphate => Thiamin diphosphate. Reaction R00617. No gene is listed for this step.

[Reaction sequence 2 (genes listed for only part of it)]
1) 5-(2-Hydroxyethyl)-4-methylthiazole => 4-Methyl-5-(2-phosphooxyethyl)thiazole. Reaction R04448. No gene is listed for this step.
2) New starting compound: 4-Amino-5-hydroxymethyl-2-methylpyrimidine => 4-Amino-2-methyl-5-(phosphooxymethyl)pyrimidine. ATP + 4-Amino-5-hydroxymethyl-2-methylpyrimidine <=> ADP + 4-Amino-2-methyl-5-(phosphooxymethyl)pyrimidine (R03471, EC 2.7.1.49). Catalysed by hydroxymethylpyrimidine/phosphomethylpyrimidine kinase: thiD.
3) 4-Amino-2-methyl-5-(phosphooxymethyl)pyrimidine => 4-Amino-5-hydroxymethyl-2-methylpyrimidine diphosphate. Reaction R04509 (thiD), as in step 7 of reaction sequence 1.
4) 4-Amino-5-hydroxymethyl-2-methylpyrimidine diphosphate + 4-Methyl-5-(2-phosphooxyethyl)thiazole => Thiamin monophosphate. 4-Amino-5-hydroxymethyl-2-methylpyrimidine diphosphate + 4-Methyl-5-(2-phosphooxyethyl)thiazole <=> Diphosphate + Thiamin monophosphate (R03223, EC 2.5.1.3). Catalysed by thiamine-phosphate pyrophosphorylase: GS400_16450.

[Further reactions]
- Thiamin monophosphate => Thiamine. Thiamin monophosphate + H2O <=> Thiamine + Orthophosphate (R02135, EC 3.1.3.1, 3.1.3.100). Catalysed by alkaline phosphatase: GS400_19590; ribosome biogenesis GTPase / thiamine phosphate phosphatase: rsgA (GS400_07800), rsgA (GS400_08935).
- Thiamine => Thiamin diphosphate. ATP + Thiamine <=> AMP + Thiamin diphosphate (R00619, EC 2.7.6.2). Catalysed by thiamine pyrophosphokinase: GS400_08945.
- Thiamin diphosphate => Thiamin monophosphate. Thiamin diphosphate + H2O <=> Thiamin monophosphate + Orthophosphate (R00615, EC 3.6.1.-). Catalysed by ribosome biogenesis GTPase / thiamine phosphate phosphatase: rsgA.
- Thiamin diphosphate => Thiamin triphosphate. Thiamin diphosphate + ADP <=> Thiamin triphosphate + AMP (R11319, EC 2.7.4.3). Catalysed by adenylate kinase: GS400_00895.
- Thiamine => 4-Amino-5-hydroxymethyl-2-methylpyrimidine + 5-(2-Hydroxyethyl)-4-methylthiazole. Thiamine + H2O <=> 4-Amino-5-hydroxymethyl-2-methylpyrimidine + 5-(2-Hydroxyethyl)-4-methylthiazole + H+ (R02133, EC 3.5.99.2). Catalysed by thiaminase (transcriptional activator TenA): tenA (GS400_16485).
- 4-Amino-5-aminomethyl-2-methylpyrimidine => 4-Amino-5-hydroxymethyl-2-methylpyrimidine. 4-Amino-5-aminomethyl-2-methylpyrimidine + H2O <=> 4-Amino-5-hydroxymethyl-2-methylpyrimidine + Ammonia (R09993, EC 3.5.99.2). Catalysed by thiaminase (transcriptional activator TenA): tenA.
- D-Glyceraldehyde 3-phosphate + Pyruvate => 1-Deoxy-D-xylulose 5-phosphate. Pyruvate + D-Glyceraldehyde 3-phosphate <=> 1-Deoxy-D-xylulose 5-phosphate + CO2 (R05636, EC 2.2.1.7). Catalysed by 1-deoxy-D-xylulose-5-phosphate synthase: GS400_13115.
- [Enzyme]-cysteine + L-Cysteine => [Enzyme]-S-sulfanylcysteine. [Enzyme]-cysteine + L-Cysteine <=> [Enzyme]-S-sulfanylcysteine + L-Alanine (R07460, EC 2.8.1.7). Catalysed by cysteine desulfurase: GS400_14140, GS400_15115, GS400_19030.

This pathway is Thiamine metabolism - Pontibacillus sp. HMF3514.
KEGG pathway pof00730
Class: Metabolism > Metabolism of cofactors and vitamins
